5-phospho-alpha-D-ribose 1-diphosphate biosynthesis in Mycobacterium arosiense ATCC BAA-1401 = DSM 45069

Class: Metabolic intermediate biosynthesis. Proteins placed by automatic annotation (unreviewed entries).

Sub-pathway: 5-phospho-alpha-D-ribose 1-diphosphate from D-ribose 5-phosphate (route I)
Step 1 of 1: ribose-phosphate diphosphokinase (EC 2.7.6.1). Genes: prs (BST14_15190, A0A1W9ZEP2)
  D-ribose 5-phosphate + ATP = 5-phospho-alpha-D-ribose 1-diphosphate + AMP + H(+) [RHEA:15609]
